ASIC3
Organism: Homo sapiens
Evidence: text mining, prediction, high-throughput screens or automatic expansion of pathway diagrams; not curated as such by hand
Identifier: Q9UHC3
Protein name: Acid-sensing ion channel 3

Text-mined or predicted regulation:
FOSB+JUN complex induces transcription of ASIC3 [ExTRI; PMID 14522957]
FOSB+JUNB complex induces transcription of ASIC3 [ExTRI; PMID 14522957]
FOSB+JUND complex induces transcription of ASIC3 [ExTRI; PMID 14522957]
FOSL1+JUN complex induces transcription of ASIC3 [ExTRI; PMID 14522957]
FOSL1+JUNB complex induces transcription of ASIC3 [ExTRI; PMID 14522957]
FOSL1+JUND complex induces transcription of ASIC3 [ExTRI; PMID 14522957]
FOSL2+JUN complex induces transcription of ASIC3 [ExTRI; PMID 14522957]
FOSL2+JUNB complex induces transcription of ASIC3 [ExTRI; PMID 14522957]
FOSL2+JUND complex induces transcription of ASIC3 [ExTRI; PMID 14522957]
FOS+JUN complex induces transcription of ASIC3 [ExTRI; PMID 14522957]
FOS+JUNB complex induces transcription of ASIC3 [ExTRI; PMID 14522957]
FOS+JUND complex induces transcription of ASIC3 [ExTRI; PMID 14522957]
JUN complex induces transcription of ASIC3 [ExTRI; PMID 14522957]
JUNB complex induces transcription of ASIC3 [ExTRI; PMID 14522957]
JUNB+JUND complex induces transcription of ASIC3 [ExTRI; PMID 14522957]
JUND complex induces transcription of ASIC3 [ExTRI; PMID 14522957]
JUN+JUNB complex induces transcription of ASIC3 [ExTRI; PMID 14522957]
JUN+JUND complex induces transcription of ASIC3 [ExTRI; PMID 14522957]
Transcription factors without a cited paper, each regulates transcription of ASIC3: ETS1, PRDM14 [PAZAR, DoRothEA confidence D]; SIX5 [ENCODE-proximal]